# Ribosome - Triplophysa dalaica
KEGG pathway tdw03010
Organism: Triplophysa dalaica (Eukaryotes > Animals > Fishes > Cypriniformes)
Projected from a reference pathway through KEGG orthologs, so not all of it need apply to this organism.
Class: Genetic Information Processing > Translation

## Genes
  130409839: 5S ribosomal RNA [K01981]
  130409840: 5S ribosomal RNA [K01981]
  130409841: 5S ribosomal RNA [K01981]
  130409842: 5S ribosomal RNA [K01981]
  130409843: 5S ribosomal RNA [K01981]
  130409844: 5S ribosomal RNA [K01981]
  130409845: 5S ribosomal RNA [K01981]
  130409846: 5S ribosomal RNA [K01981]
  130409847: 5S ribosomal RNA [K01981]
  130409848: 5S ribosomal RNA [K01981]
  130409849: 5S ribosomal RNA [K01981]
  130409850: 5S ribosomal RNA [K01981]
  130409851: 5S ribosomal RNA [K01981]
  130409852: 5S ribosomal RNA [K01981]
  130409853: 5S ribosomal RNA [K01981]
  130409854: 5S ribosomal RNA [K01981]
  130409855: 5S ribosomal RNA [K01981]
  130409856: 5S ribosomal RNA [K01981]
  130409857: 5S ribosomal RNA [K01981]
  130409858: 5S ribosomal RNA [K01981]
  130409859: 5S ribosomal RNA [K01981]
  130409861: 5S ribosomal RNA [K01981]
  130409870: 5S ribosomal RNA [K01981]
  130409873: 5S ribosomal RNA [K01981]
  130414741: 5S ribosomal RNA [K01981]
  130414742: 5S ribosomal RNA [K01981]
  130414743: 5S ribosomal RNA [K01981]
  130414744: 5S ribosomal RNA [K01981]
  130414747: 5S ribosomal RNA [K01981]
  130414748: 5S ribosomal RNA [K01981]
  130414749: 5S ribosomal RNA [K01981]
  130414750: 5S ribosomal RNA [K01981]
  130414751: 5S ribosomal RNA [K01981]
  130414752: 5S ribosomal RNA [K01981]
  130414753: 5S ribosomal RNA [K01981]
  130414754: 5S ribosomal RNA [K01981]
  130414755: 5S ribosomal RNA [K01981]
  130414758: 5S ribosomal RNA [K01981]
  130414759: 5S ribosomal RNA [K01981]
  130414760: 5S ribosomal RNA [K01981]
  130414761: 5S ribosomal RNA [K01981]
  130414762: 5S ribosomal RNA [K01981]
  130414763: 5S ribosomal RNA [K01981]
  130414764: 5S ribosomal RNA [K01981]
  130414765: 5S ribosomal RNA [K01981]
  130414769: 5S ribosomal RNA [K01981]
  130414770: 5S ribosomal RNA [K01981]
  130414771: 5S ribosomal RNA [K01981]
  130414773: 5S ribosomal RNA [K01981]
  130414774: 5S ribosomal RNA [K01981]
  130414775: 5S ribosomal RNA [K01981]
  130414776: 5S ribosomal RNA [K01981]
  130414778: 5S ribosomal RNA [K01981]
  130414780: 5S ribosomal RNA [K01981]
  130414781: 5S ribosomal RNA [K01981]
  130414782: 5S ribosomal RNA [K01981]
  130414783: 5S ribosomal RNA [K01981]
  130414784: 5S ribosomal RNA [K01981]
  130414786: 5S ribosomal RNA [K01981]
  130414787: 5S ribosomal RNA [K01981]
  130414788: 5S ribosomal RNA [K01981]
  130414789: 5S ribosomal RNA [K01981]
  130414791: 5S ribosomal RNA [K01981]
  130414792: 5S ribosomal RNA [K01981]
  130414793: 5S ribosomal RNA [K01981]
  130414794: 5S ribosomal RNA [K01981]
  130414795: 5S ribosomal RNA [K01981]
  130414796: 5S ribosomal RNA [K01981]
  130414797: 5S ribosomal RNA [K01981]
  130414798: 5S ribosomal RNA [K01981]
  130414799: 5S ribosomal RNA [K01981]
  130414800: 5S ribosomal RNA [K01981]
  130414802: 5S ribosomal RNA [K01981]
  130414808: 5S ribosomal RNA [K01981]
  130414820: 5S ribosomal RNA [K01981]
  130414832: 5S ribosomal RNA [K01981]
  130414844: 5S ribosomal RNA [K01981]
  130414857: 5S ribosomal RNA [K01981]
  130414870: 5S ribosomal RNA [K01981]
  130414882: 5S ribosomal RNA [K01981]
  130414894: 5S ribosomal RNA [K01981]
  130414906: 5S ribosomal RNA [K01981]
  130414918: 5S ribosomal RNA [K01981]
  130414930: 5S ribosomal RNA [K01981]
  130414942: 5S ribosomal RNA [K01981]
  130414946: 5S ribosomal RNA [K01981]
  130414947: 5S ribosomal RNA [K01981]
  130414948: 5S ribosomal RNA [K01981]
  130414961: 5S ribosomal RNA [K01981]
  130414973: 5S ribosomal RNA [K01981]
  130414985: 5S ribosomal RNA [K01981]
  130414997: 5S ribosomal RNA [K01981]
  130415009: 5S ribosomal RNA [K01981]
  130415021: 5S ribosomal RNA [K01981]
  130415033: 5S ribosomal RNA [K01981]
  130415045: 5S ribosomal RNA [K01981]
  130415057: 5S ribosomal RNA [K01981]
  130415069: 5S ribosomal RNA [K01981]
  130415075: 5S ribosomal RNA [K01981]
  130415081: 5S ribosomal RNA [K01981]
  130415092: 5S ribosomal RNA [K01981]
  130415104: 5S ribosomal RNA [K01981]
  130415108: 5S ribosomal RNA [K01981]
  130415109: 5S ribosomal RNA [K01981]
  130415110: 5S ribosomal RNA [K01981]
  130415113: 5S ribosomal RNA [K01981]
  130415114: 5S ribosomal RNA [K01981]
  130415115: 5S ribosomal RNA [K01981]
  130415116: 5S ribosomal RNA [K01981]
  130415117: 5S ribosomal RNA [K01981]
  130415118: 5S ribosomal RNA [K01981]
  130415119: 5S ribosomal RNA [K01981]
  130415120: 5S ribosomal RNA [K01981]
  130416143: 5S ribosomal RNA [K01981]
  130416144: 5S ribosomal RNA [K01981]
  130416145: 5S ribosomal RNA [K01981]
  130416146: 5S ribosomal RNA [K01981]
  130416147: 5S ribosomal RNA [K01981]
  130416148: 5S ribosomal RNA [K01981]
  130416149: 5S ribosomal RNA [K01981]
  130416150: 5S ribosomal RNA [K01981]
  130416151: 5S ribosomal RNA [K01981]
  130416152: 5S ribosomal RNA [K01981]
  130416154: 5S ribosomal RNA [K01981]
  130416164: 5S ribosomal RNA [K01981]
  130416176: 5S ribosomal RNA [K01981]
  130416181: 5S ribosomal RNA [K01981]
  130416204: 5S ribosomal RNA [K01981]
  130418545: 5S ribosomal RNA [K01981]
  130430814: 5S ribosomal RNA [K01981]
  130430815: 5S ribosomal RNA [K01981]
  130430816: 5S ribosomal RNA [K01981]
  130430817: 5S ribosomal RNA [K01981]
  130430818: 5S ribosomal RNA [K01981]
  130430820: 5S ribosomal RNA [K01981]
  130430821: 5S ribosomal RNA [K01981]
  130430822: 5S ribosomal RNA [K01981]
  130430823: 5S ribosomal RNA [K01981]
  130430824: 5S ribosomal RNA [K01981]
  130430825: 5S ribosomal RNA [K01981]
  130430826: 5S ribosomal RNA [K01981]
  130430827: 5S ribosomal RNA [K01981]
  130430828: 5S ribosomal RNA [K01981]
  130430829: 5S ribosomal RNA [K01981]
  130430831: 5S ribosomal RNA [K01981]
  130430832: 5S ribosomal RNA [K01981]
  130430833: 5S ribosomal RNA [K01981]
  130430834: 5S ribosomal RNA [K01981]
  130430835: 5S ribosomal RNA [K01981]
  130430836: 5S ribosomal RNA [K01981]
  130430837: 5S ribosomal RNA [K01981]
  130430838: 5S ribosomal RNA [K01981]
  130430839: 5S ribosomal RNA [K01981]
  130430840: 5S ribosomal RNA [K01981]
  130430842: 5S ribosomal RNA [K01981]
  130430843: 5S ribosomal RNA [K01981]
  130430844: 5S ribosomal RNA [K01981]
  130430845: 5S ribosomal RNA [K01981]
  130430846: 5S ribosomal RNA [K01981]
  130430847: 5S ribosomal RNA [K01981]
  130430848: 5S ribosomal RNA [K01981]
  130430849: 5S ribosomal RNA [K01981]
  130430850: 5S ribosomal RNA [K01981]
  130430851: 5S ribosomal RNA [K01981]
  130430853: 5S ribosomal RNA [K01981]
  130430854: 5S ribosomal RNA [K01981]
  130430855: 5S ribosomal RNA [K01981]
  130430856: 5S ribosomal RNA [K01981]
  130430857: 5S ribosomal RNA [K01981]
  130430858: 5S ribosomal RNA [K01981]
  130430859: 5S ribosomal RNA [K01981]
  130430860: 5S ribosomal RNA [K01981]
  130430861: 5S ribosomal RNA [K01981]
  130430862: 5S ribosomal RNA [K01981]
  130430864: 5S ribosomal RNA [K01981]
  130430865: 5S ribosomal RNA [K01981]
  130430866: 5S ribosomal RNA [K01981]
  130430867: 5S ribosomal RNA [K01981]
  130430868: 5S ribosomal RNA [K01981]
  130430869: 5S ribosomal RNA [K01981]
  130430870: 5S ribosomal RNA [K01981]
  130430871: 5S ribosomal RNA [K01981]
  130430872: 5S ribosomal RNA [K01981]
  130430873: 5S ribosomal RNA [K01981]
  130430875: 5S ribosomal RNA [K01981]
  130430876: 5S ribosomal RNA [K01981]
  130430877: 5S ribosomal RNA [K01981]
  130430878: 5S ribosomal RNA [K01981]
  130430879: 5S ribosomal RNA [K01981]
  130430880: 5S ribosomal RNA [K01981]
  130430881: 5S ribosomal RNA [K01981]
  130430882: 5S ribosomal RNA [K01981]
  130430883: 5S ribosomal RNA [K01981]
  130430884: 5S ribosomal RNA [K01981]
  130430886: 5S ribosomal RNA [K01981]
  130430887: 5S ribosomal RNA [K01981]
  130430888: 5S ribosomal RNA [K01981]
  130430889: 5S ribosomal RNA [K01981]
  130430890: 5S ribosomal RNA [K01981]
  130430891: 5S ribosomal RNA [K01981]
  130430892: 5S ribosomal RNA [K01981]
  130430893: 5S ribosomal RNA [K01981]
  130430894: 5S ribosomal RNA [K01981]
  130430895: 5S ribosomal RNA [K01981]
  130430897: 5S ribosomal RNA [K01981]
  130430898: 5S ribosomal RNA [K01981]
  130430900: 5S ribosomal RNA [K01981]
  130430902: 5S ribosomal RNA [K01981]
  130430903: 5S ribosomal RNA [K01981]
  130430904: 5S ribosomal RNA [K01981]
  130430905: 5S ribosomal RNA [K01981]
  130430906: 5S ribosomal RNA [K01981]
  130430908: 5S ribosomal RNA [K01981]
  130430910: 5S ribosomal RNA [K01981]
  130430911: 5S ribosomal RNA [K01981]
  130430912: 5S ribosomal RNA [K01981]
  130430913: 5S ribosomal RNA [K01981]
  130430914: 5S ribosomal RNA [K01981]
  130430916: 5S ribosomal RNA [K01981]
  130430917: 5S ribosomal RNA [K01981]
  130430919: 5S ribosomal RNA [K01981]
  130430920: 5S ribosomal RNA [K01981]
  130430921: 5S ribosomal RNA [K01981]
  130430922: 5S ribosomal RNA [K01981]
  130430923: 5S ribosomal RNA [K01981]
  130430924: 5S ribosomal RNA [K01981]
  130430925: 5S ribosomal RNA [K01981]
  130430926: 5S ribosomal RNA [K01981]
  130430928: 5S ribosomal RNA [K01981]
  130430930: 5S ribosomal RNA [K01981]
  130430931: 5S ribosomal RNA [K01981]
  130430932: 5S ribosomal RNA [K01981]
  130430933: 5S ribosomal RNA [K01981]
  130430934: 5S ribosomal RNA [K01981]
  130430935: 5S ribosomal RNA [K01981]
  130430936: 5S ribosomal RNA [K01981]
  130430937: 5S ribosomal RNA [K01981]
  130430938: 5S ribosomal RNA [K01981]
  130430939: 5S ribosomal RNA [K01981]
  130430942: 5S ribosomal RNA [K01981]
  130430943: 5S ribosomal RNA [K01981]
  130430944: 5S ribosomal RNA [K01981]
  130430945: 5S ribosomal RNA [K01981]
  130430946: 5S ribosomal RNA [K01981]
  130430947: 5S ribosomal RNA [K01981]
  130430948: 5S ribosomal RNA [K01981]
  130430949: 5S ribosomal RNA [K01981]
  130430950: 5S ribosomal RNA [K01981]
  130430953: 5S ribosomal RNA [K01981]
  130430956: 5S ribosomal RNA [K01981]
  130430968: 5S ribosomal RNA [K01981]
  130430980: 5S ribosomal RNA [K01981]
  130430992: 5S ribosomal RNA [K01981]
  130431004: 5S ribosomal RNA [K01981]
  130431016: 5S ribosomal RNA [K01981]
  130431028: 5S ribosomal RNA [K01981]
  130431041: 5S ribosomal RNA [K01981]
  130431053: 5S ribosomal RNA [K01981]
  130431067: 5S ribosomal RNA [K01981]
  130431076: 5S ribosomal RNA [K01981]
  130431077: 5S ribosomal RNA [K01981]
  130431078: 5S ribosomal RNA [K01981]
  130431079: 5S ribosomal RNA [K01981]
  130431080: 5S ribosomal RNA [K01981]
  130431088: 5S ribosomal RNA [K01981]
  130431089: 5S ribosomal RNA [K01981]
  130431090: 5S ribosomal RNA [K01981]
  130431091: 5S ribosomal RNA [K01981]
  130431092: 5S ribosomal RNA [K01981]
  130431093: 5S ribosomal RNA [K01981]
  130431094: 5S ribosomal RNA [K01981]
  130431095: 5S ribosomal RNA [K01981]
  130431097: 5S ribosomal RNA [K01981]
  130431098: 5S ribosomal RNA [K01981]
  130431099: 5S ribosomal RNA [K01981]
  130431100: 5S ribosomal RNA [K01981]
  130431101: 5S ribosomal RNA [K01981]
  130431102: 5S ribosomal RNA [K01981]
  130431103: 5S ribosomal RNA [K01981]
  130431104: 5S ribosomal RNA [K01981]
  130431105: 5S ribosomal RNA [K01981]
  130431106: 5S ribosomal RNA [K01981]
  130431108: 5S ribosomal RNA [K01981]
  130431109: 5S ribosomal RNA [K01981]
  130431110: 5S ribosomal RNA [K01981]
  130417051: 28S ribosomal RNA [K01982]
  130417052: 28S ribosomal RNA [K01982]
  130417053: 28S ribosomal RNA [K01982]
  130417054: 28S ribosomal RNA [K01982]
  130417055: 28S ribosomal RNA [K01982]
  130417056: 28S ribosomal RNA [K01982]
  130417057: 28S ribosomal RNA [K01982]
  130417059: 28S ribosomal RNA [K01982]
  130417060: 28S ribosomal RNA [K01982]
  130417061: 28S ribosomal RNA [K01982]
  130417062: 28S ribosomal RNA [K01982]
  130417063: 28S ribosomal RNA [K01982]
  130417028: 5.8S ribosomal RNA [K01986]
  130417029: 5.8S ribosomal RNA [K01986]
  130417030: 5.8S ribosomal RNA [K01986]
  130417031: 5.8S ribosomal RNA [K01986]
  130417032: 5.8S ribosomal RNA [K01986]
  130417033: 5.8S ribosomal RNA [K01986]
  130417035: 5.8S ribosomal RNA [K01986]
  130417036: 5.8S ribosomal RNA [K01986]
  130417037: 5.8S ribosomal RNA [K01986]
  130417038: 5.8S ribosomal RNA [K01986]
  130417040: 5.8S ribosomal RNA [K01986]
  130417049: 5.8S ribosomal RNA [K01986]
  130417058: 5.8S ribosomal RNA [K01986]
  130417065: 5.8S ribosomal RNA [K01986]
  mrpl1 (130419530): 39S ribosomal protein L1, mitochondrial [K02863]
  mrpl10 (130438653): 39S ribosomal protein L10, mitochondrial [K02864]
  rpl10a (130440334): 60S ribosomal protein L10a [K02865]
  rpl10 (130409263): 60S ribosomal protein L10 [K02866]
  mrpl11 (130438413): 39S ribosomal protein L11, mitochondrial [K02867]
  rpl11 (130415607): 60S ribosomal protein L11 isoform X1 [K02868]
  rpl12 (130420071): 60S ribosomal protein L12 [K02870]
  mrpl13 (130432851): 39S ribosomal protein L13, mitochondrial [K02871]
  130437133: 60S ribosomal protein L13a [K02872]
  rpl13 (130422001): 60S ribosomal protein L13 [K02873]
  mrpl14 (130431463): 39S ribosomal protein L14, mitochondrial [K02874]
  rpl14 (130416050): 60S ribosomal protein L14 [K02875]
  mrpl15 (130428101): 39S ribosomal protein L15, mitochondrial [K02876]
  rpl15 (130415790): 60S ribosomal protein L15 [K02877]
  mrpl16 (130408261): 39S ribosomal protein L16, mitochondrial [K02878]
  mrpl17 (130433314): 39S ribosomal protein L17, mitochondrial [K02879]
  rpl17 (130407792): 60S ribosomal protein L17 [K02880]
  mrpl18 (130438197): 39S ribosomal protein L18, mitochondrial [K02881]
  rpl18a (130420991): 60S ribosomal protein L18a [K02882]
  rpl18 (130432802): 60S ribosomal protein L18 [K02883]
  mrpl19 (130434533): 39S ribosomal protein L19, mitochondrial [K02884]
  rpl19 (130426887): 60S ribosomal protein L19 [K02885]
  130439487: 60S ribosomal protein L19-like isoform X1 [K02885]
  mrpl2 (130431485): 39S ribosomal protein L2, mitochondrial [K02886]
  mrpl20 (130430001): 39S ribosomal protein L20, mitochondrial [K02887]
  mrpl21 (130424713): 39S ribosomal protein L21, mitochondrial [K02888]
  rpl21 (130413207): 60S ribosomal protein L21 [K02889]
  mrpl22 (130408121): 39S ribosomal protein L22, mitochondrial [K02890]
  130409397: 60S ribosomal protein L22-like [K02891]
  rpl22 (130409988): 60S ribosomal protein L22 [K02891]
  rpl22l1 (130413082): 60S ribosomal protein L22-like 1 [K02891]
  mrpl23 (130414089): 39S ribosomal protein L23, mitochondrial [K02892]
  rpl23a (130408512): 60S ribosomal protein L23a [K02893]
  rpl23 (130426077): 60S ribosomal protein L23 [K02894]
  mrpl24 (130415720): probable 39S ribosomal protein L24, mitochondrial [K02895]
  rpl24 (130409751): 60S ribosomal protein L24 [K02896]
  rsl24d1 (130414682): probable ribosome biogenesis protein RLP24 [K02896]
  rpl26 (130437902): 60S ribosomal protein L26 [K02898]
  mrpl27 (130438556): 39S ribosomal protein L27, mitochondrial [K02899]
  rpl27a (130413937): 60S ribosomal protein L27a [K02900]
  rpl27 (130426308): 60S ribosomal protein L27 [K02901]
  mrpl28 (130428883): 39S ribosomal protein L28, mitochondrial isoform X1 [K02902]
  rpl28 (130407515): 60S ribosomal protein L28 [K02903]
  rpl29 (130409895): 60S ribosomal protein L29 [K02905]
  mrpl3 (130415523): 39S ribosomal protein L3, mitochondrial isoform X1 [K02906]
  mrpl30 (130427092): 39S ribosomal protein L30, mitochondrial [K02907]
  rpl31 (130427143): 60S ribosomal protein L31 [K02910]
  mrpl32 (130433163): 39S ribosomal protein L32, mitochondrial [K02911]
  rpl32 (130430122): 60S ribosomal protein L32 [K02912]
  mrpl33 (130437400): 39S ribosomal protein L33, mitochondrial [K02913]
  mrpl34 (130417325): 39S ribosomal protein L34, mitochondrial [K02914]
  rpl34 (130421030): 60S ribosomal protein L34 [K02915]
  mrpl35 (130437086): 39S ribosomal protein L35, mitochondrial [K02916]
  rpl35a (130435466): 60S ribosomal protein L35a [K02917]
  rpl35 (130407368): 60S ribosomal protein L35 [K02918]
  rpl36 (130429596): 60S ribosomal protein L36 [K02920]
  rpl37a (130410386): 60S ribosomal protein L37a [K02921]
  rpl37 (130407984): 60S ribosomal protein L37 [K02922]
  rpl39 (130438080): 60S ribosomal protein L39 [K02924]
  rpl3 (130426297): 60S ribosomal protein L3 [K02925]
  mrpl4 (130409967): 39S ribosomal protein L4, mitochondrial [K02926]
  uba52 (130417709): ubiquitin-60S ribosomal protein L40 [K02927]
  rpl36a (130419382): 60S ribosomal protein L36a [K02929]
  rpl4 (130435776): 60S ribosomal protein L4 [K02930]
  rpl5a (130417779): 60S ribosomal protein L5a [K02932]
  rpl5b (130424356): 60S ribosomal protein L5b [K02932]
  rpl6 (130407065): 60S ribosomal protein L6 [K02934]
  mrpl12 (130425490): 39S ribosomal protein L12, mitochondrial [K02935]
  rpl7a (130418745): 60S ribosomal protein L7a [K02936]
  rpl7 (130418121): 60S ribosomal protein L7 [K02937]
  rpl8 (130427221): 60S ribosomal protein L8 [K02938]
  mrpl9 (130415719): 39S ribosomal protein L9, mitochondrial [K02939]
  rpl9 (130413403): 60S ribosomal protein L9 isoform X1 [K02940]
  rplp0 (130420194): 60S acidic ribosomal protein P0 [K02941]
  rplp1 (130415266): 60S acidic ribosomal protein P1 [K02942]
  rplp2a (130424738): LOW QUALITY PROTEIN: 60S acidic ribosomal protein P2 [K02943]
  rplp2b (130429399): ribosomal protein, large P2, like [K02943]
  mrps10 (130421114): probable 28S ribosomal protein S10, mitochondrial [K02946]
  rps10 (130424659): 40S ribosomal protein S10 [K02947]
  mrps11 (130421546): 28S ribosomal protein S11, mitochondrial [K02948]
  130425764: 40S ribosomal protein S11 [K02949]
  rps11 (130426335): 40S ribosomal protein S11 [K02949]
  mrps12 (130408072): 28S ribosomal protein S12, mitochondrial-like [K02950]
  rps12 (130409067): 40S ribosomal protein S12 [K02951]
  rps13 (130418412): 40S ribosomal protein S13 [K02953]
  mrps14 (130417854): 28S ribosomal protein S14, mitochondrial [K02954]
  rps14 (130407781): 40S ribosomal protein S14 [K02955]
  mrps15 (130432379): 28S ribosomal protein S15, mitochondrial [K02956]
  rps15a (130426195): 40S ribosomal protein S15a [K02957]
  rps15 (130410328): 40S ribosomal protein S15 [K02958]
  mrps16 (130410366): 28S ribosomal protein S16, mitochondrial [K02959]
  rps16 (130421176): 40S ribosomal protein S16 [K02960]
  mrps17 (130408496): 28S ribosomal protein S17, mitochondrial [K02961]
  zgc:114188 (130414698): 40S ribosomal protein S17-like [K02962]
  rps17 (130430009): 40S ribosomal protein S17 [K02962]
  mrps18c (130407905): 28S ribosomal protein S18c, mitochondrial [K02963]
  mrps18a (130420994): 39S ribosomal protein S18a, mitochondrial [K02963]
  rps18 (130415538): 40S ribosomal protein S18 [K02964]
  rps19 (130433411): 40S ribosomal protein S19 [K02966]
  mrps2 (130407633): 28S ribosomal protein S2, mitochondrial [K02967]
  rps20 (130423711): 40S ribosomal protein S20 [K02969]
  mrps21 (130415780): 28S ribosomal protein S21, mitochondrial [K02970]
  rps21 (130409825): 40S ribosomal protein S21 [K02971]
  rps23 (130410099): 40S ribosomal protein S23 [K02973]
  rps24 (130431680): 40S ribosomal protein S24 isoform X1 [K02974]
  rps25 (130411957): 40S ribosomal protein S25 [K02975]
  rps26 (130409431): 40S ribosomal protein S26 [K02976]
  rps26l (130424737): ribosomal protein S26, like [K02976]
  rps27a (130425073): ubiquitin-40S ribosomal protein S27a [K02977]
  rps27l (130413863): 40S ribosomal protein S27-like [K02978]
  rps27.1 (130415488): 40S ribosomal protein S27.1 isoform X1 [K02978]
  rps27.2 (130432482): 40S ribosomal protein S27.2 [K02978]
  rps28 (130417829): 40S ribosomal protein S28 [K02979]
  rps2 (130426766): 40S ribosomal protein S2 [K02981]
  faua (130434482): FAU ubiquitin like and ribosomal protein S30 fusion a [K02983]
  rps3a (130408858): 40S ribosomal protein S3a [K02984]
  rps3 (130435805): 40S ribosomal protein S3 [K02985]
  rps4x (130420451): 40S ribosomal protein S4, X isoform [K02987]
  mrps5 (130437254): 28S ribosomal protein S5, mitochondrial [K02988]
  rps5 (130428858): 40S ribosomal protein S5 [K02989]
  130432042: 28S ribosomal protein S6, mitochondrial-like [K02990]
  130432044: 28S ribosomal protein S6, mitochondrial-like [K02990]
  rps6 (130409368): 40S ribosomal protein S6 [K02991]
  130426026: 28S ribosomal protein S7, mitochondrial-like [K02992]
  130426591: 28S ribosomal protein S7, mitochondrial-like [K02992]
  rps7 (130434923): 40S ribosomal protein S7 [K02993]
  130416911: 40S ribosomal protein S8-like [K02995]
  130417694: 40S ribosomal protein S8 [K02995]
  mrps9 (130424475): 28S ribosomal protein S9, mitochondrial [K02996]
  rps9 (130433555): 40S ribosomal protein S9 [K02997]
  rpsa (130424638): 40S ribosomal protein SA [K02998]
  130407795: guanine nucleotide-binding protein subunit beta-2-like 1 protein [K14753]
  rack1 (130437727): guanine nucleotide-binding protein subunit beta-2-like 1 protein [K14753]
  mrpl58 (130439241): peptidyl-tRNA hydrolase ICT1 (large subunit ribosomal protein L58) [K15033; EC 3.1.1.29]
  mrps18b (130415312): 28S ribosomal protein S18b, mitochondrial [K16174]
  aurkaip1 (130409494): aurora kinase A-interacting protein [K16830]
  mrps22 (130428261): 28S ribosomal protein S22, mitochondrial [K17401]
  mrps23 (130428933): 28S ribosomal protein S23, mitochondrial [K17402]
  mrps24 (130411603): 28S ribosomal protein S24, mitochondrial [K17403]
  mrps25 (130407092): 28S ribosomal protein S25, mitochondrial [K17404]
  mrps26 (130431851): 28S ribosomal protein S26, mitochondrial [K17405]
  mrps27 (130440375): 28S ribosomal protein S27, mitochondrial [K17406]
  mrps28 (130429408): 28S ribosomal protein S28, mitochondrial [K17407]
  dap3 (130432892): 28S ribosomal protein S29, mitochondrial isoform X1 [K17408]
  mrps30 (130419580): 39S ribosomal protein S30, mitochondrial [K17409]
  mrps31 (130419731): 28S ribosomal protein S31, mitochondrial [K17410]
  mrps33 (130421085): 28S ribosomal protein S33, mitochondrial isoform X1 [K17411]
  mrps34 (130426470): 28S ribosomal protein S34, mitochondrial [K17412]
  mrps35 (130414203): 28S ribosomal protein S35, mitochondrial [K17413]
  kgd4 (130406921): 28S ribosomal protein S36, mitochondrial [K17414]
  mrpl37 (130417734): 39S ribosomal protein L37, mitochondrial [K17418]
  mrpl38 (130438805): 39S ribosomal protein L38, mitochondrial [K17419]
  mrpl39 (130408838): 39S ribosomal protein L39, mitochondrial [K17420]
  mrpl40 (130439986): 39S ribosomal protein L40, mitochondrial [K17421]
  mrpl41 (130420040): 39S ribosomal protein L41, mitochondrial [K17422]
  mrpl42 (130421149): 39S ribosomal protein L42, mitochondrial [K17423]
  mrpl43 (130438618): 39S ribosomal protein L43, mitochondrial [K17424]
  mrpl44 (130429141): 39S ribosomal protein L44, mitochondrial [K17425; EC 3.1.26.-]
  mrpl45 (130410691): 39S ribosomal protein L45, mitochondrial [K17426]
  mrpl46 (130421630): 39S ribosomal protein L46, mitochondrial [K17427]
  mrpl47 (130425283): 39S ribosomal protein L47, mitochondrial [K17428]
  mrpl48 (130411956): 39S ribosomal protein L48, mitochondrial [K17429]
  mrpl49 (130412004): mitochondrial ribosomal protein L49 [K17430]
  mrpl51 (130433580): 39S ribosomal protein L51, mitochondrial [K17432]
  mrpl52 (130428936): 39S ribosomal protein L52, mitochondrial [K17433]
  mrpl54 (130430792): 39S ribosomal protein L54, mitochondrial [K17435]
  mrpl55 (130440133): 39S ribosomal protein L55, mitochondrial [K17436]
  ptcd3 (130437941): pentatricopeptide repeat domain-containing protein 3 (small subunit ribosomal protein S39) [K17659]
  DR323_mgr02 (36952178): 12S ribosomal RNA [K26191]
  DR323_mgr01 (36952180): 16S ribosomal RNA [K26192]
